Genes related to primary cilium development (based on CRISPR)
Organism: Gallus gallus. WikiPathways WP4536.
This pathway was inferred from Homo sapiens pathway WP4536.gpml (WP4536_r141763) with a 92.0% conversion rate.
Classified as: transport pathway

The primary cilium is related Hedgehog signaling, embryonic and brain development. When it is dysregulated, it leads to ciliopathies. 
The genes in this pathway are related to several ciliary structures, which have been discovered with genome-wide CRISPR-mediated gene disruption.

Interactions (the order is not curated; it follows the arrows of the diagram):
1. Kinesin-II (KIF3A, KIFAP3, KIF3B) leads to Kinesin II (dashed line)
2. IFT dynein (DYNC2LI1, DYNC2I1, DYNLL1, TCTEX1D2, DYNC2I2, DYNC2H1, DYNLT1) leads to Cytoplasmic dynein II (dashed line)
3. BBSome (BBS2, BBS4, BBS5, BBS9, BBS7, BBS1, TTC8) leads to BBSome (dashed line)
4. IFT-B (IFT88, IFT52, CLUAP1, IFT74, IFT27, IFT20, IFT80, IFT172, IFT81, TTC30B, IFT46, TRAF3IP1, TTC26, IFT57, HSPB11) leads to IFT complex B (dashed line)
5. IFT-A (WDR19, WDR35, TTC21B, IFT122, IFT140, TULP3, IFT43) leads to IFT complex A (dashed line)
6. Transition zone (TMEM67, CIBAR1, MKS1, TMEM216, TCTN3, RPGRIP1L, CBY1, B9D1, TMEM107, TMEM17, BGD2, TMEM231, TCTN2, CC2D2A, TCTN1) leads to Y shaped link fiber (dashed line)

Genes and proteins (100): RABL2A, BBS2, IFT88, EVC, IFT52, TXNDC15, CLUAP1, TMEM67, IFT74, IFT27, DYNC2LI1, IFT20, CDK20, IFT80, IFT172, CIBAR1, BBS10, MKS1, CEP83, TMEM216, CEP192, IFT81, TTC30B, IFT46, TCTN3, DYNC2I1, DYNLL1, TRAF3IP1, RPGRIP1L, CBY1, TTC26, CEP76, TCTEX1D2, IFT57, B9D1, HSPB11, KATNB1, DYNC2I2, TEDC2, KIF3A, TMEM17, TEDC1, DYNC2H1, DYNLT1, ARL3, ARL13B, BBS4, BBS5, BBS9, BBS7, TTC8, MKKS, ARL6, LZTFL1, BBS12, KIFAP3, KIF3B, CILK1, RAB23, CEP104, ARMC9, INPP5E, TRAPPC11, TMEM231, TCTN2, CC2D2A, TCTN1, SCLT1, FBF1, EVC2, EFCAB7, IQCE, WDR19, WDR35, TTC21B, IFT122, IFT140, TULP3, IFT43, FUZ, FOPNL, CEP19, OFD1, CPLANE1, C2CD3, PIBF1, CPLANE2, TTBK2, TUBD1, CEP44, CEP120, CEP43, WDPCP, KIAA0753, TUBE1, CEP295, CEP162, MIB1, CEP97, SASS6

Diagram labels: Distal end of the basal body with transition fibers
References:
- Youn YH et al. (2018) Primary Cilia in Brain Development and Diseases. Am J Pathol. PMID 29030052
- Breslow DK et al. (2018) A CRISPR-based screen for Hedgehog signaling provides insights into ciliary function and ciliopathies. Nat Genet. PMID 29459677
- Waters AM et al. (2011) Ciliopathies: an expanding disease spectrum. Pediatr Nephrol. PMID 21210154